Glycosylglycerides biosynthesis in Physcomitrium patens

Organism: Physcomitrium patens. PlantSEED functional roles with their genes and reactions; genes were assigned by protein similarity to curated Arabidopsis enzymes.

UDP-sulfoquinovose synthase (EC 3.13.1.1)
  genes: Phpat.010G037400.1
  H2O + UDP-6-sulfoquinovose => UDP-glucose + Sulfite
Omega-6 fatty acid desaturase (EC 1.14.19.-)
  genes: Phpat.015G087300.1, Phpat.016G074000.1, Phpat.012G014700.1, Phpat.002G061200.1, Phpat.001G110500.1
  O2 + Donor-H2 + Oleoyl-groups <=> 2 H2O + Acceptor + Linoleoyl-groups
  1-(9Z-octadecenoyl)-2-(7Z,10Z-hexadecadienoyl)-3-O-beta-D-galactosyl-sn-glycerol <=> 2 H+ + 1-(9Z,12Z-octadecadienoyl)-2-(7Z,10Z-hexadecadienoyl)-3-O-beta-D-galactosyl-sn-glycerol
  1-(9Z,12Z,15Z-octadecatrienoyl)-2-(7Z-hexadecenoyl)-3-O-beta-D-galactosyl-sn-glycerol <=> 2 H+ + 1-(9Z,12Z,15Z-octadecatrienoyl)-2-(7Z,10Z-hexadecadienoyl)-3-O-beta-D-galactosyl-sn-glycerol
  1-(9Z-octadecenoyl)-2-(7Z,10Z,13Z-hexadecatrienoyl)-3-O-beta-D-galactosyl-sn-glycerol <=> 2 H+ + 1-(9Z,12Z-octadecadienoyl)-2-(7Z,10Z,13Z-hexadecatrienoyl)-3-O-beta-D-galactosyl-sn-glycerol
  1-18:1-2-16:0-digalactosyldiacylglycerol <=> 2 H+ + 1-18:2-2-16:0-digalactosyldiacylglycerol
  1-(9Z-octadecenoyl)-2-(7Z-hexadecenoyl)-3-O-beta-D-galactosyl-sn-glycerol, <=> 2 H+ + 1-(9Z,12Z-octadecadienoyl)-2-(7Z-hexadecenoyl)-3-O-beta-D-galactosyl-sn-glycerol
  1-(9Z-octadecenoyl)-2-(7Z-hexadecenoyl)-3-O-beta-D-galactosyl-sn-glycerol, <=> 2 H+ + 1-(9Z-octadecenoyl)-2-(7Z,10Z-hexadecadienoyl)-3-O-beta-D-galactosyl-sn-glycerol
  1-(9Z-octadecenoyl)-2-(3E-hexadecenoyl)-sn-glycero-3-phospho-(1'-sn-glycerol) <=> 2 H+ + 1-(9Z,12Z-octadecadienoyl)-2-(3E-hexadecenoyl)-sn-glycero-3-phospho-(1'-sn-glycerol)
  1-(9Z,12Z-octadecadienoyl)-2-(7Z-hexadecenoyl)-3-O-beta-D-galactosyl-sn-glycerol <=> 2 H+ + 1-(9Z,12Z-octadecadienoyl)-2-(7Z,10Z-hexadecadienoyl)-3-O-beta-D-galactosyl-sn-glycerol
  1-(9Z-octadecenoyl)-2-hexadecanoyl-3-O-beta-D-galactosyl-sn-glycerol <=> 2 H+ + 1-(9Z,12Z-octadecadienoyl)-2-hexadecanoyl-3-O-beta-D-galactosyl-sn-glycerol
  1-18:1-2-16:0-phosphatidylglycerol <=> 2 H+ + 1-(9Z,12Z-octadecadienoyl)-2-hexadecanoyl-sn-glycero-3-phospho-(1'-sn-glycerol)
Omega-3 fatty acid desaturase (EC 1.14.19.-)
  genes: Phpat.017G055900.1, Phpat.017G066400.1, Phpat.014G100000.1, Phpat.004G102800.1, Phpat.013G032600.1, Phpat.003G032600.1, Phpat.026G038000.1
  1,2-(9Z,12Z-octadecadienoyl)-3-O-beta-D-galactosyl-sn-glycerol <=> 2 H+ + 1-(9Z,12Z-octadecadienoyl)-2-(9Z,12Z,15Z-octadecatrienoyl)-3-O-beta-D-galactosyl-sn-glycerol
  1-16:0-2-18:2-digalactosyldiacylglycerol <=> 2 H+ + 1-16:0-2-18:3-digalactosyldiacylglycerol
  1-(9Z,12Z-octadecadienoyl)-2-hexadecanoyl-3-O-beta-D-galactosyl-sn-glycerol <=> 2 H+ + 1-(9Z,12Z,15Z-octadecatrienoyl)-2-hexadecanoyl-3-O-beta-D-galactosyl-sn-glycerol
  1-(9Z,12Z-octadecadienoyl)-2-(7Z,10Z-hexadecadienoyl)-3-O-beta-D-galactosyl-sn-glycerol <=> 2 H+ + 1-(9Z,12Z,15Z-octadecatrienoyl)-2-(7Z,10Z-hexadecadienoyl)-3-O-beta-D-galactosyl-sn-glycerol
  1-(9Z,12Z-octadecadienoyl)-2-(9Z,12Z,15Z-octadecatrienoyl)-3-O-beta-D-galactosyl-sn-glycerol <=> 2 H+ + 1,2-(9Z,12Z,15Z-octadecatrienoyl)-3-O-beta-D-galactosyl-sn-glycerol
  1-18:2-2-16:0-digalactosyldiacylglycerol <=> 2 H+ + 1-18:3-2-16:0-digalactosyldiacylglycerol
  1-(9Z,12Z-octadecenoyl)-2-(9Z,12Z,15Z-octadecatrienoyl)-3-O-[alpha-D-galactosyl-(1->6)-O-beta-D-galactosyl]-sn-glycerol <=> 2 H+ + 1,2-(9Z,12Z,15Z-octadecatrienoyl)-3-O-[alpha-D-galactosyl-(1->6)-O-beta-D-galactosyl]-sn-glycerol
  1,2-(9Z,12Z-octadecadienoyl)-3-O-[alpha-D-galactosyl-(1->6)-O-beta-D-galactosyl]-sn-glycerol <=> 2 H+ + 1-18:3-2-18:2-digalactosyldiacylglycerol
  1-(9Z,12Z-octadecadienoyl)-2-(7Z-hexadecenoyl)-3-O-beta-D-galactosyl-sn-glycerol <=> 2 H+ + 1-(9Z,12Z,15Z-octadecatrienoyl)-2-(7Z-hexadecenoyl)-3-O-beta-D-galactosyl-sn-glycerol
  1,2-(9Z,12Z-octadecadienoyl)-3-O-[alpha-D-galactosyl-(1->6)-O-beta-D-galactosyl]-sn-glycerol <=> 2 H+ + 1-(9Z,12Z-octadecenoyl)-2-(9Z,12Z,15Z-octadecatrienoyl)-3-O-[alpha-D-galactosyl-(1->6)-O-beta-D-galactosyl]-sn-glycerol
  1-(9Z,12Z-octadecadienoyl)-2-(7Z,10Z-hexadecadienoyl)-3-O-beta-D-galactosyl-sn-glycerol <=> 2 H+ + 1-(9Z,12Z-octadecadienoyl)-2-(7Z,10Z,13Z-hexadecatrienoyl)-3-O-beta-D-galactosyl-sn-glycerol
  1-(9Z,12Z-octadecadienoyl)-2-hexadecanoyl-sn-glycero-3-phospho-(1'-sn-glycerol) <=> 2 H+ + 1-(9Z,12Z,15Z-octadecatrienoyl)-2-hexadecanoyl-sn-glycero-3-phospho-(1'-sn-glycerol)
  1-(9Z,12Z,15Z-octadecatrienoyl)-2-(7Z,10Z-hexadecadienoyl)-3-O-beta-D-galactosyl-sn-glycerol <=> 2 H+ + 1-(9Z,12Z,15Z-octadecatrienoyl)-2-(7Z,10Z,13Z-hexadecatrienoyl)-3-O-beta-D-galactosyl-sn-glycerol
  1-(9Z,12Z-octadecadienoyl)-2-(3E-hexadecenoyl)-sn-glycero-3-phospho-(1'-sn-glycerol) <=> 2 H+ + 1-(9Z,12Z,15Z-octadecatrienoyl)-2-(3E-hexadecenoyl)-sn-glycero-3-phospho-(1'-sn-glycerol)
  1,2-(9Z,12Z-octadecadienoyl)-3-O-beta-D-galactosyl-sn-glycerol <=> 2 H+ + 1-18:3-2-18:2-monogalactosyldiacylglycerol
  1-18:3-2-18:2-monogalactosyldiacylglycerol <=> 2 H+ + 1,2-(9Z,12Z,15Z-octadecatrienoyl)-3-O-beta-D-galactosyl-sn-glycerol
  1-(9Z-octadecenoyl)-2-(7Z,10Z-hexadecadienoyl)-3-O-beta-D-galactosyl-sn-glycerol <=> 2 H+ + 1-(9Z-octadecenoyl)-2-(7Z,10Z,13Z-hexadecatrienoyl)-3-O-beta-D-galactosyl-sn-glycerol
  1-18:3-2-18:2-digalactosyldiacylglycerol <=> 2 H+ + 1,2-(9Z,12Z,15Z-octadecatrienoyl)-3-O-[alpha-D-galactosyl-(1->6)-O-beta-D-galactosyl]-sn-glycerol
  1-(9Z,12Z-octadecadienoyl)-2-(7Z,10Z,13Z-hexadecatrienoyl)-3-O-beta-D-galactosyl-sn-glycerol <=> 2 H+ + 1-(9Z,12Z,15Z-octadecatrienoyl)-2-(7Z,10Z,13Z-hexadecatrienoyl)-3-O-beta-D-galactosyl-sn-glycerol
Palmitoyl-monogalactosyldiacylglycerol delta-7 desaturase (EC 1.14.19.-)
  genes: Phpat.019G058800.1, Phpat.017G093400.1, Phpat.017G093500.1
  1-(9Z,12Z-octadecadienoyl)-2-hexadecanoyl-3-O-beta-D-galactosyl-sn-glycerol <=> 2 H+ + 1-(9Z,12Z-octadecadienoyl)-2-(7Z-hexadecenoyl)-3-O-beta-D-galactosyl-sn-glycerol
  1-(9Z,12Z,15Z-octadecatrienoyl)-2-hexadecanoyl-3-O-beta-D-galactosyl-sn-glycerol <=> 2 H+ + 1-(9Z,12Z,15Z-octadecatrienoyl)-2-(7Z-hexadecenoyl)-3-O-beta-D-galactosyl-sn-glycerol
  1-(9Z-octadecenoyl)-2-hexadecanoyl-3-O-beta-D-galactosyl-sn-glycerol <=> 2 H+ + 1-(9Z-octadecenoyl)-2-(7Z-hexadecenoyl)-3-O-beta-D-galactosyl-sn-glycerol,
Digalactosyldiacylglycerol synthase (EC 2.4.1.241)
  genes: Phpat.007G016400.1, Phpat.011G072200.1, Phpat.023G072000.1, Phpat.020G010000.1
  1-(9Z,12Z-octadecadienoyl)-2-hexadecanoyl-3-O-beta-D-galactosyl-sn-glycerol + UDP-D-galactopyranose <=> UDP + H+ + 1-18:2-2-16:0-digalactosyldiacylglycerol
  1-(9Z-octadecenoyl)-2-hexadecanoyl-3-O-beta-D-galactosyl-sn-glycerol + UDP-D-galactopyranose <=> UDP + H+ + 1-18:1-2-16:0-digalactosyldiacylglycerol
  1-(9Z,12Z,15Z-octadecatrienoyl)-2-hexadecanoyl-3-O-beta-D-galactosyl-sn-glycerol + UDP-D-galactopyranose <=> UDP + H+ + 1-18:3-2-16:0-digalactosyldiacylglycerol
Monogalactosyldiacylglycerol synthase (EC 2.4.1.46)
  genes: Phpat.019G055800.1, Phpat.018G064800.1
  UDP-galactose + 1,2-Diacyl-sn-glycerol <=> UDP + H+ + D-Galactosyl-12-diacyl-glycerols
UDP-sulfoquinovose:DAG sulfoquinovosyltransferase (EC 2.4.1.-)
  genes: Phpat.009G035100.1, Phpat.015G016900.1
  UDP-6-sulfoquinovose + 1,2-Diacyl-sn-glycerol <=> UDP + H+ + SULFOQUINOVOSYLDIACYLGLYCEROL

Class: Lipids

MetaCyc pathways covered: galactolipid biosynthesis I; glycolipid desaturation; sulfoquinovosyl diacylglycerol biosynthesis